A KEGG organism pathway
Organism: Pseudomonas wayambapalatensis (Prokaryotes > Bacteria > other Gammaproteobacteria > Pseudomonas)
Derived from the reference map by orthology, which does not show that the pathway is active here.

Reactions
  Geraniol => Geranial. Geraniol + NADP+ <=> Geranial + NADPH + H+ (R03581, EC 1.1.1.183). Catalysed by alcohol/geraniol dehydrogenase (NADP+): HU734_013545.
  3-Hydroxy-3-(4-methylpent-3-en-1-yl)glutaryl-CoA => 7-Methyl-3-oxo-6-octenoyl-CoA. 3-Hydroxy-3-(4-methylpent-3-en-1-yl)glutaryl-CoA <=> 7-Methyl-3-oxo-6-octenoyl-CoA + Acetate (R08090, EC 4.1.3.4). Catalysed by hydroxymethylglutaryl-CoA lyase: HU734_013525, HU734_015735, HU734_016355.
  7-Methyl-3-oxo-6-octenoyl-CoA => 5-Methylhex-4-enoyl-CoA. 7-Methyl-3-oxo-6-octenoyl-CoA + CoA <=> 5-Methylhex-4-enoyl-CoA + Acetyl-CoA (R08091, EC 2.3.1.16). Catalysed by acetyl-CoA acyltransferase: fadA (HU734_009005).
  (2E)-5-Methylhexa-2,4-dienoyl-CoA => 3-Hydroxy-5-methylhex-4-enoyl-CoA. (2E)-5-Methylhexa-2,4-dienoyl-CoA + H2O <=> 3-Hydroxy-5-methylhex-4-enoyl-CoA (R08093, EC 4.2.1.17). Catalysed by enoyl-CoA hydratase: HU734_013980, HU734_009640; 3-hydroxyacyl-CoA dehydrogenase / enoyl-CoA hydratase / 3-hydroxybutyryl-CoA epimerase / enoyl-CoA isomerase: fadB (HU734_009000).
  3-Hydroxy-5-methylhex-4-enoyl-CoA => 5-Methyl-3-oxo-4-hexenoyl-CoA. 3-Hydroxy-5-methylhex-4-enoyl-CoA + NAD+ <=> 5-Methyl-3-oxo-4-hexenoyl-CoA + NADH + H+ (R08094, EC 1.1.1.35). Catalysed by 3-hydroxyacyl-CoA dehydrogenase / enoyl-CoA hydratase / 3-hydroxybutyryl-CoA epimerase / enoyl-CoA isomerase: fadB.
  5-Methyl-3-oxo-4-hexenoyl-CoA => 3-Methylcrotonyl-CoA. 5-Methyl-3-oxo-4-hexenoyl-CoA + CoA <=> 3-Methylcrotonyl-CoA + Acetyl-CoA (R08095, EC 2.3.1.16). Catalysed by acetyl-CoA acyltransferase: fadA.
  cis-2-Methyl-5-isopropylhexa-2,5-dienoyl-CoA => 3-Hydroxy-2,6-dimethyl-5-methylene-heptanoyl-CoA. cis-2-Methyl-5-isopropylhexa-2,5-dienoyl-CoA + H2O <=> 3-Hydroxy-2,6-dimethyl-5-methylene-heptanoyl-CoA (R06411, EC 4.2.1.17). Catalysed by enoyl-CoA hydratase: HU734_013980, HU734_009640; 3-hydroxyacyl-CoA dehydrogenase / enoyl-CoA hydratase / 3-hydroxybutyryl-CoA epimerase / enoyl-CoA isomerase: fadB.
  trans-2-Methyl-5-isopropylhexa-2,5-dienoyl-CoA => 3-Hydroxy-2,6-dimethyl-5-methylene-heptanoyl-CoA. trans-2-Methyl-5-isopropylhexa-2,5-dienoyl-CoA + H2O <=> 3-Hydroxy-2,6-dimethyl-5-methylene-heptanoyl-CoA (R06412, EC 4.2.1.17). Catalysed by enoyl-CoA hydratase: HU734_013980, HU734_009640; 3-hydroxyacyl-CoA dehydrogenase / enoyl-CoA hydratase / 3-hydroxybutyryl-CoA epimerase / enoyl-CoA isomerase: fadB.
  Nerol => cis-Citral. Nerol + NADP+ <=> cis-Citral + NADPH + H+ (R08083, EC 1.1.1.183). Catalysed by alcohol/geraniol dehydrogenase (NADP+): HU734_013545.

The pathway described above: Pinene, camphor and geraniol degradation - Pseudomonas wayambapalatensis
KEGG pathway pwy00907
Class: Metabolism > Metabolism of terpenoids and polyketides
